A KEGG organism pathway
Organism: Pan troglodytes (chimpanzee) (Eukaryotes > Animals > Mammals > Primates)
The steps and any description are KEGG's general ones. This genome's genes are matched to them by orthology.

Interactions and regulation (reference wiring, genes placed by orthology):
GDP binds HRAS group (HRAS, KRAS, NRAS, MRAS, RRAS, RRAS2).
NF1 activates HRAS group.
HRAS group activates RASSF1, RASSF5, TIAM1, PIK3CA group (PIK3CA, PIK3CD, PIK3CB, PIK3R3, PIK3R1, PIK3R2), AFDN, RAF1, RALGDS/RGL4, RGL1, RGL2, PLCE1, RIN1 and RALBP1.
HRAS group inhibits BRAP and RAPGEF5.
RASSF5 activates STK4.
RASSF1 activates STK4 and TIAM1.
RASSF1 binds RASSF5.
STK4 binds STK4.
TIAM1 activates RAC1/RAC2/RAC3.
RAC1/RAC2/RAC3 activates PAK1 group (PAK1, PAK2, PAK3, PAK4, PAK5, PAK6) and RHOA.
PIK3CA group activates RAC1/RAC2/RAC3.
PIK3CA group activates Phosphatidylinositol-3,4,5-trisphosphate.
Phosphatidylinositol-3,4,5-trisphosphate activates TIAM1 and AKT2/AKT1/AKT3.
AKT2/AKT1/AKT3 activates IKBKG group (IKBKG, CHUK, IKBKB, 100610002 [IKBKG]).
AKT2/AKT1/AKT3 inhibits BAD and RALGAPA1/RALGAPA2/RALGAPB by phosphorylation.
BAD inhibits BCL2L1.
IKBKG group activates NFKB1/RELA.
RALGAPA1/RALGAPA2/RALGAPB inhibits RALA/RALB.
RALA/RALB activates MAPK8/MAPK10/MAPK9, EXOC2, PLD1/PLD2 and RALBP1.
EXOC2 activates TBK1.
TBK1 activates REL.
RALBP1 activates CDC42 and RAC1/RAC2/RAC3.
CDC42 activates MAPK8/MAPK10/MAPK9.
RGL2 activates RALA/RALB.
RGL1 activates RALA/RALB.
RALGDS/RGL4 activates RALA/RALB.
RAF1 activates MAP2K1/MAP2K2 by phosphorylation.
MAP2K1/MAP2K2 activates MAPK3/MAPK1 by phosphorylation.
MAPK3/MAPK1 activates PLA1A group (PLA1A, PLA2G2E, PLA2G2F, PLA2G2D, PLA2G12B, PLA2G10, PLA2G2A, PLA2G5, PLA2G3, PLA2G1B, PLA2G12A, PLA2G2C, PLA2G4E, PLA2G4A, PLA2G4B, PLA2G4C, PLA2G4D, PLA2G4F, PLA2G6, PLAAT3, PLAAT2, 739070 [PLA2G], 112205828 [PLA2G], 112205829 [PLA2G], 112204758 [PLA2G16]), ELK1 and ETS1/ETS2.
RAPGEF5 activates RAP1A/RAP1B.
BRAP inhibits KSR1/KSR2.
PLCE1 activates Diacylglycerol and D-myo-Inositol 1,4,5-trisphosphate.
Diacylglycerol activates PRKCA/PRKCB/PRKCG.
RALBP1 activates ARF6.
ARF6 activates RAC1.
RIN1 activates ABL1/ABL2 and RAB5A/RAB5B/RAB5C.
RASA1 group (RASA1, RASA2, RASA3, RASA4, SYNGAP1, RASAL1, RASAL2, RASAL3, 112207453 [RASA3], 463627 [RASA4], 751039 [RASA4], 104004208 [RASA4], 104004648 [RASA4]) activates HRAS group.
EGF group (EGF, FGF1, FGF2, FGF6, FGF17, FGF10, FGF22, FGF7, FGF16, FGF18, FGF4, FGF3, FGF20, FGF9, FGF8, FGF19, FGF21, FGF23, NGF, BDNF, NTF3, NTF4, INS, IGF1, IGF2, PDGFA, PDGFB, PDGFD, PDGFC, CSF1, KITLG, FLT3LG, VEGFA, VEGFB, PGF, VEGFC, VEGFD, HGF, ANGPT1, ANGPT2, ANGPT4, EFNA5, EFNA1, EFNA4, EFNA2, EFNA3) activates EGFR group (EGFR, FGFR1, FGFR2, FGFR3, FGFR4, NGFR, NTRK1, NTRK2, INSR, IGF1R, PDGFRA, PDGFRB, CSF1R, KIT, FLT3, FLT1, FLT4, KDR, MET, TEK, EPHA2).
EGFR group activates SHC1 group (SHC1, SHC2, SHC3, SHC4).
SHC1 group binds GRB2.
GRB2 binds GAB1/GAB2 and PTPN11.
GRB2 activates SOS1/SOS2.
SOS1/SOS2 activates HRAS group.
BV7-9 group (BV7-9, BV10-1, BV2, BV7-2, BV7-8, BV25-1, BV5-1, BV6-3, 743494 [TRAV], 104007424 [TRBV], 100614611 [TRBV]) activates ZAP70.
ZAP70 activates LAT.
LAT activates PLCG1/PLCG2.
PLCG1/PLCG2 activates Diacylglycerol.
Diacylglycerol indirectly activates RASGRP1 group (RASGRP1, RASGRP2, RASGRP3, RASGRP4).
RASGRP1 group activates HRAS group.
HTR7 activates GNB1 group (GNB1, GNB2, GNB3, GNB4, GNB5, GNG2, GNG3, GNG4, GNG5, GNG7, GNG8, GNG10, GNG11, GNG12, GNG14, GNG13, GNGT1, GNGT2).
HTR7 indirectly activates 3',5'-Cyclic AMP and Calcium cation.
3',5'-Cyclic AMP activates PRKACB/PRKACG/PRKACA.
PRKACB/PRKACG/PRKACA activates RASGRF1/RASGRF2 by phosphorylation.
RASGRF1/RASGRF2 activates HRAS group.
GNB1 group activates RASGRF1/RASGRF2.
Calcium cation activates CALML5 group (CALML5, CALML3, CALM2, CALM1, CALM3, CALML6, CALML4).
CALML5 group activates RASGRF1/RASGRF2.
GTP binds HRAS group.
SHOC2 binds HRAS group and RAF1.
SOS1/SOS2 activates HRAS/KRAS/NRAS and MRAS.
MRAS activates RASSF5, PIK3CA group, AFDN and RAPGEF5.
HRAS/KRAS/NRAS activates RASSF5, TIAM1, PIK3CA group, AFDN, RAF1, BRAP, RALGDS/RGL4, PLCE1 and RIN1.
RASGRP1 group activates HRAS/KRAS/NRAS.
RASGRF1 activates HRAS/KRAS/NRAS, MRAS and RRAS.
RRAS activates RASSF5, PIK3CA group, RAF1, RALGDS/RGL4, PLCE1 and RALBP1.

Genes:
EGF (461435): pro-epidermal growth factor isoform X3 [K04357]
FGF1 (462158): fibroblast growth factor 1 isoform X1 [K04358, K18496]
FGF2 (641462): fibroblast growth factor 2 [K04358, K18497]
FGF6 (747181): fibroblast growth factor 6 [K04358]
FGF17 (472708): fibroblast growth factor 17 isoform X1 [K04358]
FGF10 (471553): fibroblast growth factor 10 [K04358]
FGF22 (468631): fibroblast growth factor 22 isoform X2 [K04358]
FGF7 (744975): fibroblast growth factor 7 [K04358]
FGF16 (473676): fibroblast growth factor 16 [K04358]
FGF18 (739611): fibroblast growth factor 18 [K04358]
FGF4 (747727): fibroblast growth factor 4 [K04358]
FGF3 (466693): fibroblast growth factor 3 [K04358]
FGF20 (739665): fibroblast growth factor 20 [K04358]
FGF9 (744731): fibroblast growth factor 9 [K04358]
FGF8 (101056934): fibroblast growth factor 8 isoform X1 [K04358]
FGF19 (747710): fibroblast growth factor 19 [K04358, K22603]
FGF21 (468948): fibroblast growth factor 21 [K04358, K22429]
FGF23 (747164): fibroblast growth factor 23 [K04358, K22428]
NGF (469423): beta-nerve growth factor precursor [K02582]
BDNF (503511): brain-derived neurotrophic factor precursor [K04355]
NTF3 (466931): neurotrophin-3 [K04356]
NTF4 (747850): neurotrophin-4 [K12457]
INS (449570): insulin preproprotein [K04526]
IGF1 (741055): insulin-like growth factor I isoform X6 [K05459]
IGF2 (742381): insulin-like growth factor II isoform X2 [K13769]
PDGFA (740202): platelet-derived growth factor subunit A isoform X2 [K04359]
PDGFB (458844): platelet-derived growth factor subunit B isoform X1 [K04359, K17386]
PDGFD (466765): platelet-derived growth factor D isoform X2 [K05450]
PDGFC (736477): platelet-derived growth factor C [K05450]
CSF1 (457127): macrophage colony-stimulating factor 1 isoform X5 [K05453]
KITLG (452114): kit ligand isoform X4 [K05461]
FLT3LG (100610021): fms-related tyrosine kinase 3 ligand isoform X1 [K05454]
VEGFA (736875): vascular endothelial growth factor A isoform X1 [K05448]
VEGFB (741897): vascular endothelial growth factor B isoform X2 [K16858]
PGF (741830): placenta growth factor isoform X3 [K16859]
VEGFC (471358): vascular endothelial growth factor C [K05449]
VEGFD (465508): vascular endothelial growth factor D [K05449]
HGF (463503): hepatocyte growth factor isoform X3 [K05460]
ANGPT1 (464334): angiopoietin-1 isoform X2 [K05465]
ANGPT2 (742508): angiopoietin-2 isoform X2 [K05466]
ANGPT4 (469856): angiopoietin-4 [K05467]
EFNA5 (471594): ephrin-A5 isoform X2 [K05462]
EFNA1 (740136): ephrin-A1 isoform X1 [K05462]
EFNA4 (469510): ephrin-A4 isoform X3 [K05462]
EFNA2 (749957): ephrin-A2 [K05462]
EFNA3 (740911): ephrin-A3 isoform X1 [K05462]
EGFR (463415): epidermal growth factor receptor isoform X2 [K04361; EC 2.7.10.1]
FGFR1 (464122): fibroblast growth factor receptor 1 isoform X1 [K04362; EC 2.7.10.1]
FGFR2 (466220): fibroblast growth factor receptor 2 isoform X12 [K05093; EC 2.7.10.1]
FGFR3 (461067): fibroblast growth factor receptor 3 isoform X1 [K05094; EC 2.7.10.1]
FGFR4 (462301): fibroblast growth factor receptor 4 isoform X1 [K05095; EC 2.7.10.1]
NGFR (455206): tumor necrosis factor receptor superfamily member 16 [K02583]
NTRK1 (457408): high affinity nerve growth factor receptor isoform X2 [K03176; EC 2.7.10.1]
NTRK2 (735394): BDNF/NT-3 growth factors receptor isoform X1 [K04360; EC 2.7.10.1]
INSR (455649): insulin receptor isoform X1 [K04527; EC 2.7.10.1]
IGF1R (453676): insulin-like growth factor 1 receptor isoform X1 [K05087; EC 2.7.10.1]
PDGFRA (461318): platelet-derived growth factor receptor alpha isoform X1 [K04363; EC 2.7.10.1]
PDGFRB (462188): platelet-derived growth factor receptor beta isoform X1 [K05089; EC 2.7.10.1]
CSF1R (462187): macrophage colony-stimulating factor 1 receptor isoform X1 [K05090; EC 2.7.10.1]
KIT (461316): mast/stem cell growth factor receptor Kit isoform X1 [K05091; EC 2.7.10.1]
FLT3 (452508): receptor-type tyrosine-protein kinase FLT3 [K05092; EC 2.7.10.1]
FLT1 (452512): vascular endothelial growth factor receptor 1 isoform X9 [K05096; EC 2.7.10.1]
FLT4 (462339): vascular endothelial growth factor receptor 3 isoform X2 [K05097; EC 2.7.10.1]
KDR (461315): vascular endothelial growth factor receptor 2 [K05098; EC 2.7.10.1]
MET (463671): hepatocyte growth factor receptor precursor [K05099; EC 2.7.10.1]
TEK (465028): angiopoietin-1 receptor isoform X1 [K05121; EC 2.7.10.1]
EPHA2 (456472): ephrin type-A receptor 2 isoform X1 [K05103; EC 2.7.10.1]
GRB2 (737245): growth factor receptor-bound protein 2 [K04364]
GAB1 (461516): GRB2-associated-binding protein 1 isoform X2 [K09593]
GAB2 (748918): GRB2-associated-binding protein 2 isoform X1 [K08091]
SHC1 (457351): SHC-transforming protein 1 isoform X7 [K06279]
SHC2 (749831): LOW QUALITY PROTEIN: SHC-transforming protein 2 [K17447]
SHC3 (450176): SHC-transforming protein 3 isoform X1 [K17448]
SHC4 (453414): SHC-transforming protein 4 [K17449]
PTPN11 (748225): tyrosine-protein phosphatase non-receptor type 11 isoform X1 [K07293; EC 3.1.3.48]
SOS1 (459171): son of sevenless homolog 1 isoform X2 [K03099]
SOS2 (452897): son of sevenless homolog 2 isoform X1 [K03099]
PLCG1 (458253): 1-phosphatidylinositol 4,5-bisphosphate phosphodiesterase gamma-1 isoform X1 [K01116; EC 3.1.4.11]
PLCG2 (454268): 1-phosphatidylinositol 4,5-bisphosphate phosphodiesterase gamma-2 isoform X1 [K05859; EC 3.1.4.11]
RASGRP1 (453316): RAS guanyl-releasing protein 1 isoform X2 [K04350]
RASGRP2 (451298): RAS guanyl-releasing protein 2 isoform X1 [K12361]
RASGRP3 (470348): ras guanyl-releasing protein 3 isoform X1 [K12362]
RASGRP4 (468867): RAS guanyl-releasing protein 4 [K12363]
743494: T-cell receptor alpha chain V region RL-5 [K10784]
BV7-9 (100615597): T-cell receptor beta chain V region CTL-L17 [K10785]
BV10-1 (100613861): T-cell receptor beta chain V region C5 [K10785]
BV2 (472538): T-cell receptor beta chain V region CTL-L17 isoform X2 [K10785]
BV7-2 (743326): T-cell receptor beta chain V region CTL-L17 [K10785]
BV7-8 (100615500): T-cell receptor beta chain V region CTL-L17 [K10785]
BV25-1 (101058202): T-cell receptor beta chain V region PHDS203 [K10785]
BV5-1 (101057236): T-cell receptor beta chain V region CTL-L17 [K10785]
104007424: uncharacterized protein LOC104007424 [K10785]
100614611: uncharacterized protein LOC100614611 [K10785]
BV6-3 (472543): T-cell receptor beta chain V region CTL-L17 [K10785]
ZAP70 (459427): tyrosine-protein kinase ZAP-70 isoform X2 [K07360; EC 2.7.10.2]
LAT (743295): linker for activation of T-cells family member 1 isoform X5 [K07362]
HTR7 (466154): 5-hydroxytryptamine receptor 7 [K04163]
GNB1 (469458): guanine nucleotide-binding protein G(I)/G(S)/G(T) subunit beta-1 [K04536]
GNB2 (739897): guanine nucleotide-binding protein G(I)/G(S)/G(T) subunit beta-2 [K04537]
GNB3 (100612078): guanine nucleotide-binding protein G(I)/G(S)/G(T) subunit beta-3 [K07825]
GNB4 (460862): guanine nucleotide-binding protein subunit beta-4 [K04538]
GNB5 (745402): guanine nucleotide-binding protein subunit beta-5 isoform X1 [K04539]
GNG2 (467457): guanine nucleotide-binding protein G(I)/G(S)/G(O) subunit gamma-2 [K07826]
GNG3 (740869): guanine nucleotide-binding protein G(I)/G(S)/G(O) subunit gamma-3 [K04540]
GNG4 (743331): guanine nucleotide-binding protein G(I)/G(S)/G(O) subunit gamma-4 [K04541]
GNG5 (456977): guanine nucleotide-binding protein G(I)/G(S)/G(O) subunit gamma-5 [K04542]
GNG7 (744391): guanine nucleotide-binding protein G(I)/G(S)/G(O) subunit gamma-7 [K04543]
GNG8 (107969769): guanine nucleotide-binding protein G(I)/G(S)/G(O) subunit gamma-8 isoform X1 [K04544]
GNG10 (100611518): guanine nucleotide-binding protein G(I)/G(S)/G(O) subunit gamma-10 [K04545]
GNG11 (747185): guanine nucleotide-binding protein G(I)/G(S)/G(O) subunit gamma-11 [K04546]
GNG12 (100609242): guanine nucleotide-binding protein G(I)/G(S)/G(O) subunit gamma-12 isoform X2 [K04347]
GNG14 (107969673): LOW QUALITY PROTEIN: putative guanine nucleotide-binding protein G(I)/G(S)/G(O) subunit gamma-14 [K04347]
GNG13 (107968762): guanine nucleotide-binding protein G(I)/G(S)/G(O) subunit gamma-13 [K04547]
GNGT1 (747170): guanine nucleotide-binding protein G(T) subunit gamma-T1 [K04548]
GNGT2 (749133): guanine nucleotide-binding protein G(I)/G(S)/G(O) subunit gamma-T2 [K04549]
PRKACB (469367): cAMP-dependent protein kinase catalytic subunit beta isoform X11 [K04345; EC 2.7.11.11]
PRKACG (472944): cAMP-dependent protein kinase catalytic subunit gamma [K04345; EC 2.7.11.11]
PRKACA (107966260): cAMP-dependent protein kinase catalytic subunit alpha isoform X1 [K04345; EC 2.7.11.11]
RASGRF1 (453575): ras-specific guanine nucleotide-releasing factor 1 isoform X4 [K04349]
RASGRF2 (461771): ras-specific guanine nucleotide-releasing factor 2 isoform X2 [K12326]
GRIN1 (465176): glutamate receptor ionotropic, NMDA 1 isoform X1 [K05208]
GRIN2A (454396): glutamate receptor ionotropic, NMDA 2A precursor [K05209]
GRIN2B (473373): glutamate receptor ionotropic, NMDA 2B [K05210]
CALML5 (737566): calmodulin-like protein 5 [K02183]
CALML3 (466008): calmodulin-like protein 3 [K02183]
CALM2 (459213): calmodulin-2 [K02183]
CALM1 (738819): calmodulin-1 [K02183]
CALM3 (456153): calmodulin-3 [K02183]
CALML6 (743250): calmodulin-like protein 6 isoform X1 [K02183]
CALML4 (453534): calmodulin-like protein 4 isoform X2 [K02183]
HRAS (466302): GTPase HRas isoform X1 [K02833]
KRAS (473387): GTPase KRas isoform X1 [K07827]
NRAS (742713): GTPase NRas [K07828]
MRAS (470938): ras-related protein M-Ras isoform X1 [K07831]
RRAS (468955): ras-related protein R-Ras [K07829]
RRAS2 (451038): ras-related protein R-Ras2 isoform X2 [K07830]
NF1 (454566): neurofibromin isoform X11 [K08052]
RASA1 (461762): ras GTPase-activating protein 1 isoform X3 [K04352]
RASA2 (460741): ras GTPase-activating protein 2 isoform X1 [K08053]
RASA3 (452684): ras GTPase-activating protein 3 isoform X1 [K12380]
112207453: LOW QUALITY PROTEIN: ras GTPase-activating protein 3-like [K12380]
RASA4 (742087): ras GTPase-activating protein 4 isoform X2 [K17630]
463627: LOW QUALITY PROTEIN: ras GTPase-activating protein 4 [K17630]
751039: uncharacterized protein LOC751039 isoform X1 [K17630]
104004208: ras GTPase-activating protein 4-like [K17630]
104004648: ras GTPase-activating protein 4-like isoform X1 [K17630]
SYNGAP1 (104001100): ras/Rap GTPase-activating protein SynGAP isoform X1 [K17631]
RASAL1 (452269): rasGAP-activating-like protein 1 isoform X1 [K17632]
RASAL2 (457547): ras GTPase-activating protein nGAP isoform X8 [K17633]
RASAL3 (748081): RAS protein activator like-3 isoform X1 [K17634]
RASSF1 (744944): ras association domain-containing protein 1 isoform X1 [K09850]
RASSF5 (743977): ras association domain-containing protein 5 isoform X3 [K08015]
STK4 (458275): serine/threonine-protein kinase 4 [K04411]
TIAM1 (473949): T-lymphoma invasion and metastasis-inducing protein 1 isoform X1 [K05731]
RAC1 (741907): ras-related C3 botulinum toxin substrate 1 [K04392]
RAC2 (742575): ras-related C3 botulinum toxin substrate 2 [K07860]
RAC3 (747131): ras-related C3 botulinum toxin substrate 3 isoform X1 [K07861]
PAK1 (451439): serine/threonine-protein kinase PAK 1 isoform X1 [K04409; EC 2.7.11.1]
PAK2 (460965): serine/threonine-protein kinase PAK 2 [K04410; EC 2.7.11.1]
PAK3 (450118): serine/threonine-protein kinase PAK 3 [K05733; EC 2.7.11.1]
PAK4 (100609406): serine/threonine-protein kinase PAK 4 isoform X1 [K05734; EC 2.7.11.1]
PAK5 (469876): serine/threonine-protein kinase PAK 5 [K05736; EC 2.7.11.1]
PAK6 (453327): serine/threonine-protein kinase PAK 6 [K05735; EC 2.7.11.1]
RHOA (461014): transforming protein RhoA [K04513]
PIK3CA (460858): phosphatidylinositol 4,5-bisphosphate 3-kinase catalytic subunit alpha isoform [K00922; EC 2.7.1.153]
PIK3CD (457922): phosphatidylinositol 4,5-bisphosphate 3-kinase catalytic subunit delta isoform isoform X1 [K00922; EC 2.7.1.153]
PIK3CB (471079): phosphatidylinositol 4,5-bisphosphate 3-kinase catalytic subunit beta isoform isoform X1 [K00922; EC 2.7.1.153]
PIK3R3 (456565): phosphatidylinositol 3-kinase regulatory subunit gamma isoform X2 [K02649]
PIK3R1 (461836): phosphatidylinositol 3-kinase regulatory subunit alpha isoform X2 [K02649]
PIK3R2 (455855): phosphatidylinositol 3-kinase regulatory subunit beta [K02649]
AKT2 (456035): RAC-beta serine/threonine-protein kinase isoform X4 [K04456; EC 2.7.11.1]
AKT1 (740898): RAC-alpha serine/threonine-protein kinase isoform X1 [K04456; EC 2.7.11.1]
AKT3 (100609583): RAC-gamma serine/threonine-protein kinase [K04456; EC 2.7.11.1]
100610002: NF-kappa-B essential modulator [K07210]
IKBKG (100609537): LOW QUALITY PROTEIN: NF-kappa-B essential modulator [K07210]
CHUK (450673): inhibitor of nuclear factor kappa-B kinase subunit alpha [K04467; EC 2.7.11.10]
IKBKB (472749): inhibitor of nuclear factor kappa-B kinase subunit beta isoform X1 [K07209; EC 2.7.11.10]
NFKB1 (461406): nuclear factor NF-kappa-B p105 subunit isoform X3 [K02580]
RELA (466665): transcription factor p65 [K04735]
BAD (100615623): bcl2-associated agonist of cell death [K02158]
BCL2L1 (458156): bcl-2-like protein 1 isoform X1 [K04570]
FASLG (469584): tumor necrosis factor ligand superfamily member 6 [K04389]
RALGAPA1 (452864): ral GTPase-activating protein subunit alpha-1 isoform X12 [K25768]
RALGAPA2 (458128): ral GTPase-activating protein subunit alpha-2 isoform X3 [K25768]
RALGAPB (458242): ral GTPase-activating protein subunit beta isoform X1 [K25769]
RALGDS (464824): ral guanine nucleotide dissociation stimulator isoform X7 [K08732]
RGL4 (458697): ral-GDS-related protein [K08732]
RGL1 (457575): ral guanine nucleotide dissociation stimulator-like 1 isoform X1 [K17635]
RGL2 (471983): ral guanine nucleotide dissociation stimulator-like 2 isoform X4 [K17636]
RALA (737424): ras-related protein Ral-A [K07834]
RALB (750044): ras-related protein Ral-B isoform X1 [K07835]
PLD1 (470996): phospholipase D1 isoform X1 [K01115; EC 3.1.4.4]
PLD2 (454454): phospholipase D2 isoform X1 [K01115; EC 3.1.4.4]
EXOC2 (462387): exocyst complex component 2 [K17637]
TBK1 (452047): serine/threonine-protein kinase TBK1 [K05410; EC 2.7.11.10]
REL (470380): proto-oncogene c-Rel isoform X1 [K09254]
MAPK8 (450445): mitogen-activated protein kinase 8 isoform X1 [K04440; EC 2.7.11.24]
MAPK10 (461358): mitogen-activated protein kinase 10 isoform X3 [K04440; EC 2.7.11.24]
MAPK9 (462336): mitogen-activated protein kinase 9 isoform X1 [K04440; EC 2.7.11.24]
RALBP1 (455292): ralA-binding protein 1 [K08773]
CDC42 (456609): cell division control protein 42 homolog [K04393]
AFDN (463135): afadin isoform X1 [K05702]
SHOC2 (466200): leucine-rich repeat protein SHOC-2 isoform X2 [K19613]
RAF1 (460182): RAF proto-oncogene serine/threonine-protein kinase isoform X2 [K04366; EC 2.7.11.1]
MAP2K1 (450188): dual specificity mitogen-activated protein kinase kinase 1 [K04368; EC 2.7.12.2]
MAP2K2 (456390): dual specificity mitogen-activated protein kinase kinase 2 isoform X1 [K04369; EC 2.7.12.2]
MAPK3 (454037): mitogen-activated protein kinase 3 isoform X1 [K04371; EC 2.7.11.24]
MAPK1 (458680): mitogen-activated protein kinase 1 [K04371; EC 2.7.11.24]
PLA1A (470894): phospholipase A1 member A isoform X3 [K13618; EC 3.1.1.111]
PLA2G2E (748864): group IIE secretory phospholipase A2 [K01047; EC 3.1.1.4]
PLA2G2F (748868): group IIF secretory phospholipase A2 [K01047; EC 3.1.1.4]
PLA2G2D (469200): group IID secretory phospholipase A2 [K01047; EC 3.1.1.4]
PLA2G12B (466292): group XIIB secretory phospholipase A2-like protein isoform X2 [K01047; EC 3.1.1.4]
PLA2G10 (740803): group 10 secretory phospholipase A2 [K01047; EC 3.1.1.4]
PLA2G2A (456587): phospholipase A2, membrane associated [K01047; EC 3.1.1.4]
PLA2G5 (456588): calcium-dependent phospholipase A2 [K01047; EC 3.1.1.4]
PLA2G3 (470183): group 3 secretory phospholipase A2 [K01047; EC 3.1.1.4]
PLA2G1B (742280): phospholipase A2 isoform X1 [K01047; EC 3.1.1.4]
PLA2G12A (736845): group XIIA secretory phospholipase A2 [K01047; EC 3.1.1.4]
PLA2G2C (469137): putative inactive group IIC secretory phospholipase A2 precursor [K01047; EC 3.1.1.4]
739070: group 10 secretory phospholipase A2 [K01047; EC 3.1.1.4]
112205828: group 10 secretory phospholipase A2-like [K01047; EC 3.1.1.4]
112205829: group 10 secretory phospholipase A2-like [K01047; EC 3.1.1.4]
PLA2G4E (467664): cytosolic phospholipase A2 epsilon [K16342; EC 3.1.1.4]
PLA2G4A (469617): cytosolic phospholipase A2 isoform X1 [K16342; EC 3.1.1.4]
PLA2G4B (747584): LOW QUALITY PROTEIN: cytosolic phospholipase A2 beta [K16342; EC 3.1.1.4]
PLA2G4C (468935): cytosolic phospholipase A2 gamma isoform X4 [K16342; EC 3.1.1.4]
PLA2G4D (100610135): cytosolic phospholipase A2 delta [K16342; EC 3.1.1.4]
PLA2G4F (453356): cytosolic phospholipase A2 zeta isoform X2 [K16342; EC 3.1.1.4]
PLA2G6 (470208): 85/88 kDa calcium-independent phospholipase A2 isoform X4 [K16343; EC 3.1.1.4]
PLAAT3 (451279): HRAS-like suppressor 3 [K16817; EC 3.1.1.32, 3.1.1.4]
PLAAT2 (451278): HRAS-like suppressor 2 isoform X1 [K16817; EC 3.1.1.32, 3.1.1.4]
112204758: HRAS-like suppressor 3 [K16817; EC 3.1.1.32, 3.1.1.4]
ELK1 (473591): ETS domain-containing protein Elk-1 [K04375]
ETS1 (451695): protein C-ets-1 isoform X1 [K02678]
ETS2 (473996): protein C-ets-2 isoform X1 [K21932]
BRAP (452249): BRCA1-associated protein [K10632; EC 2.3.2.27]
KSR1 (454518): kinase suppressor of Ras 1 isoform X1 [K14958]
KSR2 (742520): kinase suppressor of Ras 2 isoform X1 [K18529; EC 2.7.11.1]
RAPGEF5 (463284): rap guanine nucleotide exchange factor 5 isoform X1 [K08019]
RAP1A (469408): ras-related protein Rap-1A [K04353]
RAP1B (452065): ras-related protein Rap-1b [K07836]
PLCE1 (450620): 1-phosphatidylinositol 4,5-bisphosphate phosphodiesterase epsilon-1 isoform X2 [K05860; EC 3.1.4.11]
PRKCA (454832): protein kinase C alpha type isoform X2 [K02677; EC 2.7.11.13]
PRKCB (453993): protein kinase C beta type isoform X2 [K02677, K19662; EC 2.7.11.13, 2.7.11.13]
PRKCG (456276): protein kinase C gamma type [K02677, K19663; EC 2.7.11.13, 2.7.11.13]
RIN1 (466675): ras and Rab interactor 1 isoform X1 [K17638]
ABL1 (107976801): tyrosine-protein kinase ABL1 isoform X1 [K06619; EC 2.7.10.2]
ABL2 (457552): Abelson tyrosine-protein kinase 2 isoform X1 [K08887; EC 2.7.10.2]
RAB5A (460217): ras-related protein Rab-5A [K07887]
RAB5B (746457): ras-related protein Rab-5B [K07888]
RAB5C (454678): ras-related protein Rab-5C [K07889]
ARF6 (452892): ADP-ribosylation factor 6 [K07941]

Name of this pathway: Ras signaling pathway - Pan troglodytes (chimpanzee)
KEGG pathway ptr04014
Class: Environmental Information Processing > Signal transduction

The Ras proteins are GTPases that function as molecular switches for signaling pathways regulating cell proliferation, survival, growth, migration, differentiation or cytoskeletal dynamism. Ras proteins transduce signals from extracellular growth factors by cycling between inactive GDP-bound and active GTP-bound states. The exchange of GTP for GDP on RAS is regulated by guanine nucleotide exchange factors (GEFs) and GTPase-activating proteins (GAPs). Activated RAS (RAS-GTP) regulates multiple cellular functions through effectors including Raf, phosphatidylinositol 3-kinase (PI3K) and Ral guanine nucleotide-dissociation stimulator (RALGDS).
